One subsystem of EMBL GEMs Brevibacterium yomogidense B Co 03 10, a genome-scale metabolic model of Brevibacterium yomogidense B Co 03 10: 15 reactions and 23 genes.
The model file names no subsystems; reactions are grouped by the subsystem or pathway that their identifiers have in BiGG, VMH, KEGG or MetaCyc, so a group may be only a fragment of its pathway.

1. Cytochrome oxidase bd (ubiquinol-8: 2 protons)
   2 H+ [cytosol] + 0.5 O2 [cytosol] + Ubiquinol-8 [cytosol] → H2O [cytosol] + Ubiquinone-8 [cytosol] + 2 H+ [extracellular space]
   Genes: WP_087006875.1 and WP_087006877.1 and WP_087006879.1

2. Glucose dehydrogenase (ubiquinone-8 as acceptor) (periplasm)
   Ubiquinone-8 [cytosol] + D-Glucose [periplasm] + H2O [periplasm] → Ubiquinol-8 [cytosol] + D-Gluconate [periplasm] + H+ [periplasm]
   Genes: WP_087008944.1

3. L-Lactate dehydrogenase (ubiquinone), EC 1.1.2.3
   L-Lactate + Ubiquinone-8 → Pyruvate + Ubiquinol-8  (cytosol)
   Genes: WP_087006660.1 and WP_087006662.1 and WP_087006664.1

4. Pyruvate oxidase
   H2O + Pyruvate + Ubiquinone-8 → Acetate + CO2 + Ubiquinol-8  (cytosol)
   Genes: WP_087008926.1

5. L-Lactate dehydrogenase (menaquinone), EC 1.1.2.3
   L-Lactate + Menaquinone 8 → Menaquinol 8 + Pyruvate  (cytosol)
   Genes: WP_087006660.1 and WP_087006662.1 and WP_087006664.1

6. NADH dehydrogenase (menaquinone-8 & 0 protons)
   H+ + Menaquinone 8 + NADH → Menaquinol 8 + NAD+  (cytosol)
   Genes: WP_087009369.1

7. NADH dehydrogenase (ubiquinone-8 )
   H+ + NADH + Ubiquinone-8 → NAD+ + Ubiquinol-8  (cytosol)
   Genes: WP_087009369.1

8. NADH dehydrogenase (demethylmenaquinone-8 & 0 protons)
   2-Demethylmenaquinone 8 + H+ + NADH → 2-Demethylmenaquinol 8 + NAD+  (cytosol)
   Genes: WP_087009369.1

9. NADPH Quinone Reductase (Ubiquinone-8)
   H+ + NADPH + Ubiquinone-8 → NADP+ + Ubiquinol-8  (cytosol)
   Genes: WP_087003095.1 or WP_087008333.1

10. NADPH Quinone Reductase (Menaquinone-8)
   H+ + Menaquinone 8 + NADPH → Menaquinol 8 + NADP+  (cytosol)
   Genes: WP_087003095.1

11. NADPH Quinone Reductase (2-Demethylmenaquinone-8)
   2-Demethylmenaquinone 8 + H+ + NADPH → 2-Demethylmenaquinol 8 + NADP+  (cytosol)
   Genes: WP_087003095.1

12. QRr
   H+ + NADPH + Ubiquinone → NADP+ + Ubiquinol  (cytosol)
   Genes: WP_087002906.1

13. Thioredoxin reductase (NADPH), EC 1.8.1.9
   H+ + NADPH + Oxidized thioredoxin → NADP+ + Reduced thioredoxin  (cytosol)
   Genes: WP_087003161.1 or WP_087003897.1 or WP_087004138.1 or WP_087007781.1

14. CYO1a
   2 H+ [cytosol] + 2 Ferricytochrome c [cytosol] + Ubiquinol [cytosol] → 2 H+ [extracellular space] + 2 Ferrocytochrome c C42H53FeN8O6S2 [cytosol] + Ubiquinone [cytosol]
   Genes: WP_087006470.1 and WP_087006472.1 and WP_087006474.1

15. CYO1b
   0.5 O2 + 2 Ferrocytochrome c C42H53FeN8O6S2 → H2O + 2 Ferricytochrome c  (cytosol)
   Genes: WP_087006464.1 and WP_087006466.1 and WP_087006475.1 and WP_087007432.1

Genes: WP_087006470.1, WP_087006472.1, WP_087006474.1, WP_087006464.1, WP_087006466.1, WP_087006475.1, WP_087007432.1, WP_087006875.1, WP_087006877.1, WP_087006879.1, WP_087008944.1, WP_087006660.1, WP_087006662.1, WP_087006664.1, WP_087009369.1, WP_087003095.1, WP_087008333.1, WP_087008926.1, WP_087002906.1, WP_087003161.1, WP_087003897.1, WP_087004138.1, WP_087007781.1

Subsystem: Oxidative Phosphorylation